Organism: Marchantia polymorpha
Source: MapMan bin assignment (PLAZA 5.0)

Genes assigned to this bin (1):
- Mapoly0025s0002

MapMan bin: Nucleotide metabolism > pyrimidines > catabolism > alanine aminotransferase (PYD4)
Identifier: 6.2.4.6
Parent bin: Nucleotide metabolism > pyrimidines > catabolism
